Pathway: Exopolysaccharide biosynthesis - Maritalea myrionectae
KEGG pathway mmyr00543
Organism: Maritalea myrionectae (Prokaryotes > Bacteria > Alphaproteobacteria > Maritalea)
Projected from a reference pathway through KEGG orthologs, so not all of it need apply to this organism.
Class: Metabolism > Glycan biosynthesis and metabolism

Extracellular polysaccharides or exopolysaccharides (EPS) are diverse macromolecules synthesized by microorganisms and secreted into the surrounding environment. Major parts of biofilms for bacterial communities are formed by exopolysaccharides, such as colonic acid, alginate, Psl polysaccharide, poly-N-acetyl-glucosamine and vibrio polysaccharide. Other examples of EPSs include amylovoran and stewartan in plant-pathogenic bacteria, as well as industrially used xanthan.

## Genes
MXMO3_01628: serine O-acetyltransferase [K00640; EC 2.3.1.30]
